# sema5b
Organism: Xenopus tropicalis

Receptors in cell-cell communication lists:
1. plxna1: listed by ConnectomeDB2025; inferred from the human pair; PMID 25313870, 26633812
2. plxna2: listed by ConnectomeDB2025; inferred from the human pair; PMID 25313870
3. plxnb3: listed by ConnectomeDB2025; inferred from the human pair; PMID 15218527